Caprolactam degradation - Shigella sonnei Ss046
KEGG pathway ssn00930
Organism: Shigella sonnei Ss046 (Prokaryotes > Bacteria > Enterobacteria > Shigella)
Genes are placed on KEGG's reference pathway by orthology. The organism may not use every step.
Class: Metabolism > Xenobiotics biodegradation and metabolism

Reactions
- 5-Carboxy-2-pentenoyl-CoA => (3S)-3-Hydroxyadipyl-CoA. 5-Carboxy-2-pentenoyl-CoA + H2O <=> (3S)-3-Hydroxyadipyl-CoA (R06942, EC 4.2.1.17). Catalysed by 3-hydroxyacyl-CoA dehydrogenase / enoyl-CoA hydratase / 3-hydroxybutyryl-CoA epimerase: SSON_2397; 3-hydroxyacyl-CoA dehydrogenase / enoyl-CoA hydratase / 3-hydroxybutyryl-CoA epimerase / enoyl-CoA isomerase: fadB (SSON_4019).
- (3S)-3-Hydroxyadipyl-CoA => 3-Oxoadipyl-CoA. (3S)-3-Hydroxyadipyl-CoA + NAD+ <=> 3-Oxoadipyl-CoA + NADH + H+ (R06941, EC 1.1.1.35). Catalysed by 3-hydroxyacyl-CoA dehydrogenase / enoyl-CoA hydratase / 3-hydroxybutyryl-CoA epimerase: SSON_2397; 3-hydroxyacyl-CoA dehydrogenase / enoyl-CoA hydratase / 3-hydroxybutyryl-CoA epimerase / enoyl-CoA isomerase: fadB.
